Hexose metabolism in Coprobacter secundus subsp. similis

Class: Carbohydrate metabolism. Proteins placed by automatic annotation (unreviewed entries).

Member: aldose 1-epimerase (EC 5.1.3.3). Genes: Cop2CBH44_04250 (A0A7G1HTI1), Cop2CBH44_31880 (A0A7G1HYR3), Cop2CBH44_28650 (A0A7G1I0C2), Cop2CBH44_32260 (A0A7G1I0V7)
  alpha-D-glucose = beta-D-glucose [RHEA:10264]
